Pathway: Arginine and proline metabolism - Staphylococcus sp. AntiMn-1
KEGG pathway stap00330
Organism: Staphylococcus sp. AntiMn-1 (Prokaryotes > Bacteria > Bacilli > Staphylococcus)
Derived from the reference map by orthology, which does not show that the pathway is active here.
Only part of this genome's gene assignments is listed here.
Class: Metabolism > Amino acid metabolism

Proline metabolism (module M00972, complete in this genome)
(1) L-Ornithine <=> L-Glutamate 5-semialdehyde. L-Ornithine + 2-Oxoglutarate <=> L-Glutamate 5-semialdehyde + L-Glutamate (R00667, EC 2.6.1.13). Catalysed by ornithine--oxo-acid transaminase: AOB58_2059.
(2) L-Glutamate 5-semialdehyde <=> (S)-1-Pyrroline-5-carboxylate. L-Glutamate 5-semialdehyde <=> (S)-1-Pyrroline-5-carboxylate + H2O (R03314). Non-enzymatic.
(3) (S)-1-Pyrroline-5-carboxylate <=> L-Proline. L-Proline + NAD+ <=> (S)-1-Pyrroline-5-carboxylate + NADH + H+ (R01248, EC 1.5.1.2). Catalysed by pyrroline-5-carboxylate reductase: AOB58_437. Alternatively: L-Proline + NADP+ <=> (S)-1-Pyrroline-5-carboxylate + NADPH + H+ (R01251, EC 1.5.1.2). Catalysed by pyrroline-5-carboxylate reductase: AOB58_437.
(4) L-Proline => (S)-1-Pyrroline-5-carboxylate. L-Proline + Quinone <=> (S)-1-Pyrroline-5-carboxylate + Hydroquinone (R01253, EC 1.5.5.2). Catalysed by proline dehydrogenase: AOB58_181.

Further reactions
  Agmatine => Putrescine. Agmatine + H2O <=> Putrescine + Urea (R01157, EC 3.5.3.11). Catalysed by agmatinase: AOB58_1439.
  N4-Acetylaminobutanal => 4-Acetamidobutanoate. N4-Acetylaminobutanal + NAD+ + H2O <=> 4-Acetamidobutanoate + NADH + H+ (R05050, EC 1.2.1.3). Catalysed by aldehyde dehydrogenase (NAD+): AOB58_2625.
  L-Glutamate 5-semialdehyde => L-Glutamate. L-Glutamate 5-semialdehyde + NADP+ + H2O <=> L-Glutamate + NADPH + H+ (R13148, EC 1.2.1.88). Catalysed by 1-pyrroline-5-carboxylate dehydrogenase: AOB58_2171.
  L-Arginine => L-Ornithine. L-Arginine + H2O <=> L-Ornithine + Urea (R00551, EC 3.5.3.1). Catalysed by arginase: AOB58_2579.
  N(omega)-Hydroxyarginine => Nitric oxide. 2 N(omega)-Hydroxyarginine + Reduced flavodoxin + 2 Oxygen <=> 2 L-Citrulline + 2 Nitric oxide + Oxidized flavodoxin + 2 H2O (R11713, EC 1.14.14.47). Catalysed by nitric-oxide synthase, bacterial: AOB58_65.
  L-Arginine => N(omega)-Hydroxyarginine. 2 L-Arginine + 2 Reduced flavodoxin + 2 Oxygen <=> 2 N(omega)-Hydroxyarginine + 2 Oxidized flavodoxin + 2 H2O (R11712, EC 1.14.14.47). Catalysed by nitric-oxide synthase, bacterial: AOB58_65.
  4-Aminobutyraldehyde => 4-Aminobutanoate. 4-Aminobutyraldehyde + NADP+ + H2O <=> 4-Aminobutanoate + NADPH + H+ (R01986, EC 1.2.1.3). Catalysed by aldehyde dehydrogenase (NAD+): AOB58_2625.
  4-Aminobutyraldehyde => 4-Aminobutanoate. 4-Aminobutyraldehyde + NAD+ + H2O <=> 4-Aminobutanoate + NADH + H+ (R02549, EC 1.2.1.3). Catalysed by aldehyde dehydrogenase (NAD+): AOB58_2625.
  Putrescine => N-Acetylputrescine. Acetyl-CoA + Putrescine <=> CoA + N-Acetylputrescine (R01154, EC 2.3.1.57). Catalysed by diamine N-acetyltransferase: AOB58_224.
  L-Glutamate 5-semialdehyde => L-Glutamate. L-Glutamate 5-semialdehyde + NAD+ + H2O <=> L-Glutamate + NADH + H+ (R00245, EC 1.2.1.88). Catalysed by 1-pyrroline-5-carboxylate dehydrogenase: AOB58_2171.
  (S)-1-Pyrroline-5-carboxylate => L-Glutamate. (S)-1-Pyrroline-5-carboxylate + NAD+ + 2 H2O <=> L-Glutamate + NADH + H+ (R00707, EC 1.2.1.88). Catalysed by 1-pyrroline-5-carboxylate dehydrogenase: AOB58_2171.
  L-1-Pyrroline-3-hydroxy-5-carboxylate => Hydroxyproline. Hydroxyproline + NAD+ <=> L-1-Pyrroline-3-hydroxy-5-carboxylate + NADH + H+ (R03291, EC 1.5.1.2). Catalysed by pyrroline-5-carboxylate reductase: AOB58_437.
  L-1-Pyrroline-3-hydroxy-5-carboxylate => Hydroxyproline. Hydroxyproline + NADP+ <=> L-1-Pyrroline-3-hydroxy-5-carboxylate + NADPH + H+ (R03293, EC 1.5.1.2). Catalysed by pyrroline-5-carboxylate reductase: AOB58_437.
  L-4-Hydroxyglutamate semialdehyde => L-erythro-4-Hydroxyglutamate. L-erythro-4-Hydroxyglutamate + NADH + H+ <=> L-4-Hydroxyglutamate semialdehyde + NAD+ + H2O (R05051, EC 1.2.1.88). Catalysed by 1-pyrroline-5-carboxylate dehydrogenase: AOB58_2171.
  L-erythro-4-Hydroxyglutamate => (4R)-4-Hydroxy-2-oxoglutarate. D-Aspartate + (4R)-4-Hydroxy-2-oxoglutarate <=> Oxaloacetate + L-erythro-4-Hydroxyglutamate (R05053, EC 2.6.1.21). Catalysed by D-alanine transaminase: AOB58_195.
  L-1-Pyrroline-3-hydroxy-5-carboxylate => L-erythro-4-Hydroxyglutamate. L-1-Pyrroline-3-hydroxy-5-carboxylate + NAD+ + 2 H2O <=> L-erythro-4-Hydroxyglutamate + NADH + H+ (R04444, EC 1.2.1.88). Catalysed by 1-pyrroline-5-carboxylate dehydrogenase: AOB58_2171.
  L-1-Pyrroline-3-hydroxy-5-carboxylate => L-erythro-4-Hydroxyglutamate. L-1-Pyrroline-3-hydroxy-5-carboxylate + NADP+ + 2 H2O <=> L-erythro-4-Hydroxyglutamate + NADPH + H+ (R04445, EC 1.2.1.88). Catalysed by 1-pyrroline-5-carboxylate dehydrogenase: AOB58_2171.

Modules complete in this genome
  Proline degradation, proline => glutamate (M00970)
  Proline metabolism (M00972)
